Organism: Solanum tuberosum
Source: MapMan bin assignment (PLAZA 5.0)

Genes assigned to this bin (7):
LOC102580509, LOC102581038, LOC102583460, LOC102598593, LOC102605976, LOC102602249, LOC102584820

MapMan bin: Multi-process regulation > phosphatidylinositol and inositol phosphate system > biosynthesis > phosphatidylinositol kinase activities > phosphatidylinositol 4-kinase activities > phosphatidylinositol 4-kinase (PI4K-gamma)
Identifier: 27.5.1.4.2.3
Parent bin: Multi-process regulation > phosphatidylinositol and inositol phosphate system > biosynthesis > phosphatidylinositol kinase activities > phosphatidylinositol 4-kinase activities
